superpathway of pyrimidine deoxyribonucleoside salvage

Organism: Amborella trichopoda
Source: AmborellaCyc enzyme list, placed on PMN pathways by enzyme name (computationally predicted pathway/genome database)

Identifier: PWY-7200
Pathway class: Pyrimidine Nucleotide Salvage
Sub-pathways: pyrimidine deoxyribonucleosides salvage; pyrimidine deoxyribonucleotide phosphorylation
Evidence in the reference record: computational

Summary (from the reference record of this pathway):
General Background Deoxyribonucleotides are synthesised de novo at the diphosphate level through reduction of the 2’-hydroxyl group of the corresponding ribonucleotides (see pyrimidine deoxyribonucleotides de novo biosynthesis I). This reduction is mediated by the key enzyme ribonucleoside-diphosphate reductase. The de novo synthesis of ribonucleotides is very expensive, and organisms have adapted to salvage potential precursors from their environment. Since nucleotides can not be imported into the cell due to the negative charge of the phosphate groups, salvage is limited to free bases and nucleosides. Salvage is very important for many types of organisms and cells. It has been shown that in quiescent or terminally differentiated mammalian cells, resting in the G0 phase, ribonucleotide reductase is not produced due to a block during transcription and the cells rely on salvage for deoxyribonucleotides for DNA repair [PMID 3044582, 1696835]. Similarly, the salvage pathway is the sole provider of deoxyribonucleotides to be used in DNA repair or mitochondrial DNA replication in G1 cells. Studies with the plant Arabidopsis thaliana showed that uracil salvage is necessary for early development [PMID 19563437] and that uridine salvage plays a crucial role in photoassimilate allocation and partioning [PMID 21828290]. The deoxyribonucleosides enter through the cell membrane by facilitated diffusion via a low affinity, high capacity, non-concentrative nucleoside carrier protein with a wide specificity, possessed by almost all animal cells [PMID 3048401]. The next step in the salvage pathway is the phosphorylation of the nucleosides to monophosphates. Once phosphorylation occurs, the nucleotides are trapped intracellularly due to their negative charge. About This Pathway Deoxyribonucleoside kinases salvage deoxyribonucleosides by phosphorylating them at the 5' position. The key enzymes in the salvage of pyrimidine deoxyribonucleosides are thymidine kinase (EC 2.7.1.21), (which also phosphorylates deoxyuridine) and deoxycytidine kinase (EC 2.7.1.74). This salvage pathway is well characterized in bacteria [PMID 402352], mammals [PMID 7494863], and plants [PMID 22897443]. Mammalian cells contain both of these kinases. In humans deoxycytidine kinase is encoded by the DCK gene, while two isozymes, encoded by TK1 and TK2, catalyze thymidine kinase activity [PMID 6281270, 8380161]. Arabidopsis thaliana posseses two thymidine kinase genes (TK1a and TK1b), and a broad substrate range deoxynucleoside kinase encoded by a single DNK gene that can phosphorylate both 2'-deoxyuridine and 2'-deoxycytidine [PMID 22897443]. Most eubacteria also employ this salvage pathway. However, some organisms, including Escherichia coli and Salmonella enterica enterica serovar Typhi, lack the enzyme that phosphorylates deoxycytidine. The yeast Saccharomyces cerevisiae does not have any deoxyribonucleoside kinases, and thus does not possess this pathway. In addition to these two kinases, the pathway also shows how 2'-deoxycytidine can be salvaged for the synthesis of deoxythymidine nucleotides. This is enabled by deamination to 2'-deoxyuridine, followed by phosphorylation by thymidine kinase to form dUMP. The latter can be converted directly to dTMP by the action of thymidylate synthase (EC 2.1.1.45). Once formed, the monophosphates are phosphorylated further to form the triphosphates that are required for DNA synthesis. dTMP is phosphorylated to the diphosphate form by a specific dTMP kinase (EC 2.7.4.9), while dCMP is phosphorylated in eukaryotes by the bifunctional UMP/CMP kinase (EC 2.7.4.14) and in prokaryotes by a dedicated (d)CMP kinase (EC 2.7.4.25). Both diphosphates, dUDP and dCDP, are phosphorylated to the triphosphate forms by the broad-substrate range nucleoside-diphosphate kinase (EC 2.7.4.6).

Steps:
[pyrimidine deoxyribonucleosides salvage]
1. H+ + H2O + 2'-deoxycytidine => 2'-deoxyuridine + ammonium (EC 3.5.4.5; CYTIDEAM-RXN)
   enzyme: deoxycytidine deaminase, encoded by V1.0_SCAFFOLD00052.94
2. 2'-deoxyuridine + ATP => H+ + dUMP + ADP (EC 2.7.1.145, 2.7.1.21; DURIDKI-RXN)
   no enzyme is linked to this step in the database
3. a 5,10-methylenetetrahydrofolate + dUMP => dTMP + a 7,8-dihydrofolate (EC 2.1.1.45; THYMIDYLATESYN-RXN)
   enzyme: thymidylate synthase, encoded by V1.0_SCAFFOLD00014.45
4. thymidine + ATP => H+ + dTMP + ADP (EC 2.7.1.145, 2.7.1.21; THYKI-RXN)
   enzyme: thymidine kinase, encoded by V1.0_SCAFFOLD00088.156
5. 2'-deoxycytidine + a nucleoside triphosphate => dCMP + a nucleoside diphosphate + H+ (EC 2.7.1.74; DEOXYCYTIDINE-KINASE-RXN)
   enzyme: 2'-deoxycytidine kinase, encoded by V1.0_SCAFFOLD00001.464
   follows step 1
[pyrimidine deoxyribonucleotide phosphorylation]
6. ATP + dCMP => ADP + dCDP (EC 2.7.4.25, 2.7.4.14, 2.7.4.13; RXN-7913)
   no enzyme is linked to this step in the database
7. ATP + dCDP => ADP + dCTP (EC 2.7.4.6; DCDPKIN-RXN)
   no enzyme is linked to this step in the database
8. ATP + dTMP => ADP + dTDP (EC 2.7.4.12, 2.7.4.13, 2.7.4.9; DTMPKI-RXN)
   enzyme: dTMP kinase, encoded by V1.0_SCAFFOLD00064.49, V1.0_SCAFFOLD00078.155
9. ATP + dTDP => ADP + dTTP (EC 2.7.4.6; DTDPKIN-RXN)
   no enzyme is linked to this step in the database

Genes (6): V1.0_SCAFFOLD00052.94, V1.0_SCAFFOLD00014.45, V1.0_SCAFFOLD00088.156, V1.0_SCAFFOLD00001.464, V1.0_SCAFFOLD00064.49, V1.0_SCAFFOLD00078.155
